Organism: Microvirga subterranea. Proteins placed by automatic annotation (unreviewed entries).

Member: UDP-glucose 4-epimerase (EC 5.1.3.2). Genes: DES45_1263 (A0A370H2E8), DES45_10748 (A0A370HIA5), DES45_105335 (A0A370HKD9)
  UDP-alpha-D-glucose = UDP-alpha-D-galactose [RHEA:22168]

Pathway: galactose metabolism (carbohydrate metabolism) in Microvirga subterranea.
